Sphingolipid metabolism in Oxyruncus cristatus

Class: Lipid metabolism. Proteins placed by automatic annotation (unreviewed entries).

Member: sphingomyelin phosphodiesterase (EC 3.1.4.12). Genes: Smpd3 (OXYCRI_R02701, A0A7L0ZBS3)
  a sphingomyelin + H2O = phosphocholine + an N-acylsphing-4-enine + H(+) [RHEA:19253]
  an N-(acyl)-sphingosylphosphocholine + H2O = an N-acyl-sphingoid base + phosphocholine + H(+) [RHEA:45300]
  1-O-octadecyl-sn-glycero-3-phosphocholine + H2O = 1-O-octadecyl-sn-glycerol + phosphocholine + H(+) [RHEA:39923]
  a sphingosylphosphocholine + H2O = a sphingoid base + phosphocholine + H(+) [RHEA:45296]
  1-hexadecanoyl-sn-glycero-3-phosphocholine + H2O = 1-hexadecanoyl-sn-glycerol + phosphocholine + H(+) [RHEA:41119]
  N-(hexadecanoyl)-sphing-4-enine-1-phosphocholine + H2O = N-hexadecanoylsphing-4-enine + phosphocholine + H(+) [RHEA:45644]
  N-(15Z-tetracosenoyl)sphing-4-enine-1-phosphocholine + H2O = N-(15Z-tetracosenoyl)-sphing-4-enine + phosphocholine + H(+) [RHEA:45320]
  N-(tetracosanoyl)-sphing-4-enine-1-phosphocholine + H2O = N-tetracosanoyl-sphing-4-enine + phosphocholine + H(+) [RHEA:45324]
Member: ceramidase (EC 3.5.1.23). Genes: Acer3 (OXYCRI_R09835, A0A7L0ZJK1), Acer2 (OXYCRI_R07364, A0A7L0ZYD9), Acer1 (OXYCRI_R06612, A0A7L1A077)
  an N-acylsphing-4-enine + H2O = sphing-4-enine + a fatty acid [RHEA:20856]
  N-(9Z-octadecenoyl)-sphing-4-enine + H2O = sphing-4-enine + (9Z)-octadecenoate [RHEA:41299]
  an N-acylsphinganine + H2O = sphinganine + a fatty acid [RHEA:33551]
Member. Genes: Cers6 (OXYCRI_R13538, A0A7L0Z7J4), Cers5 (OXYCRI_R06749, A0A7L0Z8C9), Cers4_1 (OXYCRI_R09547, A0A7L0ZCN0), Cers4_0 (OXYCRI_R09540, A0A7L0ZH82), Cers1 (OXYCRI_R11408, A0A7L1A327)
  sphinganine + octadecanoyl-CoA = N-(octadecanoyl)-sphinganine + CoA + H(+) [RHEA:36547]
Member. Genes: Ugcg (OXYCRI_R08523, A0A7L1A547)
  UDP-alpha-D-xylose + an N-acylsphing-4-enine = a beta-D-xylosyl-(1<->1')-N-acylsphing-4-enine + UDP + H(+) [RHEA:70243]
  N-(9Z-octadecenoyl)-sphing-4-enine + UDP-alpha-D-xylose = beta-D-xylosyl-(1<->1')-N-(9Z-octadecenoyl)-sphing-4-enine + UDP + H(+) [RHEA:70247]
Other members. Genes: Sptssb_1 (OXYCRI_R14617, A0A7L1A7A0), Sptssb_0 (OXYCRI_R07069, A0A7L1A9A1)
